GMP biosynthesis via salvage pathway in Gemmobacter aquatilis

Class: Purine metabolism. Proteins placed by automatic annotation (unreviewed entries).

Sub-pathway: GMP from guanine
Step 1 of 1: hypoxanthine phosphoribosyltransferase (EC 2.4.2.8); xanthine phosphoribosyltransferase (EC 2.4.2.22). Genes: gpt (SAMN04488103_102470, A0A1H8CD37)
  IMP + diphosphate = hypoxanthine + 5-phospho-alpha-D-ribose 1-diphosphate [RHEA:17973]
  GMP + diphosphate = guanine + 5-phospho-alpha-D-ribose 1-diphosphate [RHEA:25424]
  XMP + diphosphate = xanthine + 5-phospho-alpha-D-ribose 1-diphosphate [RHEA:10800]
